A KEGG organism pathway
Organism: Symphalangus syndactylus (siamang) (Eukaryotes > Animals > Mammals > Primates)
Genes are placed on KEGG's reference pathway by orthology. The organism may not use every step.

Interactions and regulation (reference wiring, genes placed by orthology):
- Key: -> activation, -| inhibition, => induced expression, =| repressed expression, --- binding, -+- dissociation, ..> indirect effect, -/- lost interaction, ... state change.
- C2 -> C3
- C3 -> C3AR1
- C3AR1 -> NFKB1/RELA (indirect effect)
- NFKB1/RELA -/- NFKBIA
- NFKB1/RELA => TNF; IL1B; IL6; IL12A/IL12B; CXCL8
- 129473280 [C4] -> C3
- C5 -> C5AR1
- C5AR1 -> NFKB1/RELA (indirect effect)
- CD14 -> TLR4
- TLR4 -> the complex of MYD88 + TIRAP
- Ethanol -> C1QA/C1QB/C1QC
- Ethanol -> IL17A (indirect effect)
- IL17A -> the complex of IL17RA + IL17RC
- the complex of IL17RA + IL17RC -> NFKBIA (indirect effect)
- the complex of LY96 + TLR4 -> TICAM1/129458821 [TRIF]
- TICAM1/129458821 [TRIF] -> the complex of TRAF3 + TRAF6
- MYD88 -> the complex of IRAK1 + IRAK4
- the complex of IRAK1 + IRAK4 -> TRAF6
- TRAF6 -> the complex of MAP3K7 + TAB1 + TAB2
- the complex of MAP3K7 + TAB1 + TAB2 -> CHUK/IKBKB/IKBKG (phosphorylation)
- CHUK/IKBKB/IKBKG phosphorylates NFKBIA
- TRAF3 -> the complex of TBK1 + IKBKE
- the complex of TBK1 + IKBKE -> IRF3 (phosphorylation)
- IRF3 => IFNA6 group (IFNA6, 129490328 [IFNA], 129490329 [IFNA], 129490331 [IFNA], 129490333 [IFNA], 129490334 [IFNA], 129490335 [IFNA], 129490336 [IFNA], 129490337 [IFNA], 129490338 [IFNA], 129490339 [IFNA]); IFNB1
- NFKB1/RELA => CXCL1/129492252 [CXCL1_2_3]/129492254 [CXCL1_2_3]
- FADD -> CASP8
- CASP8 -> CASP3
- the complex of FADD + TRADD -> CASP8
- the complex of RIPK1 + TRADD -> the complex of MAP3K7 + TAB3 + TAB2
- the complex of MAP3K7 + TAB3 + TAB2 -> CHUK/IKBKB/IKBKG (phosphorylation)
- TRA2A/TRA2B -> LPIN2/LPIN1/LPIN3
- LPIN2/LPIN1/LPIN3 -> the complex of PPARA + PPARGC1A
- LPIN2/LPIN1/LPIN3 -| SREBF1
- SREBF1 => FASN/129490686 [FASN]; ACACA; SCD/SCD5; LPIN2/LPIN1/LPIN3
- the complex of PPARA + PPARGC1A => CPT1A; ACADVL; ACADM; ACOX1/ACOX3; FABP1
- ADIPOQ -> ADIPOR1/ADIPOR2
- ADIPOR1/ADIPOR2 -> Calcium cation (indirect effect)
- Calcium cation -> CAMKK2
- CAMKK2 -> PRKAA2 group (PRKAA2, PRKAA1, PRKAB1, PRKAB2, PRKAG2, PRKAG3, PRKAG1) (phosphorylation)
- PRKAA2 group -> PPARGC1A; MLYCD (phosphorylation)
- PRKAA2 group -| ACACB; ACACA (phosphorylation)
- PRKAA2 group -> NAD+
- PRKAA2 group -| SREBF1 (indirect effect)
- SREBF1 -> SREBF1 (indirect effect)
- NAD+ -> SIRT1
- Ethanol -| ADIPOR1/ADIPOR2; PRKAA2 group (indirect effect)
- Ethanol -> NOX4
- NOX4 -> Reactive oxygen species
- Reactive oxygen species -| AKT3/AKT2/AKT1
- Reactive oxygen species -> MAP3K5; MAP2K3/MAP2K6; MAP3K14
- MAP3K5 -> MAP2K4/MAP2K7
- MAP2K4/MAP2K7 -> MAPK8/MAPK9/MAPK10 (phosphorylation)
- AKT3/AKT2/AKT1 -> CTNNB1 (phosphorylation)
- AKT3/AKT2/AKT1 -| GSK3B (phosphorylation)
- GSK3B -| CTNNB1 (phosphorylation)
- CTNNB1 -> TCF7 group (TCF7, TCF7L1, TCF7L2, LEF1)
- TCF7 group => CCND1
- MAP2K3/MAP2K6 -> MAPK12 group (MAPK12, MAPK11, MAPK13, MAPK14)
- MAP3K14 -> CHUK/IKBKB/IKBKG
- NFKBIA -/- RELA/NFKB1
- Acetaldehyde -| PRKAA2 group (indirect effect)
- Malonyl-CoA -| CPT1A/CPT1B/CPT1C
- Reactive oxygen species -| PRKAA2 group (indirect effect)

Genes:
- ADH5 (129492091): S-(hydroxymethyl)glutathione dehydrogenase / alcohol dehydrogenase [K00121; EC 1.1.1.284, 1.1.1.1]
- ALDH2 (129460614): aldehyde dehydrogenase (NAD+) [K00128; EC 1.2.1.3]
- ALDH3A2 (129462227): aldehyde dehydrogenase (NAD+) [K00128; EC 1.2.1.3]
- ALDH1B1 (129490141): aldehyde dehydrogenase (NAD+) [K00128; EC 1.2.1.3]
- ALDH9A1 (134733979): aldehyde dehydrogenase family 9 member A1 [K00149; EC 1.2.1.47, 1.2.1.3]
- ACOX1 (129462270): acyl-CoA oxidase [K00232; EC 1.3.3.6]
- ACOX3 (129464487): acyl-CoA oxidase [K00232; EC 1.3.3.6]
- ACADM (134733657): acyl-CoA dehydrogenase [K00249; EC 1.3.8.7]
- SCD (129467638): stearoyl-CoA desaturase (Delta-9 desaturase) [K00507; EC 1.14.19.1]
- SCD5 (129492180): stearoyl-CoA desaturase (Delta-9 desaturase) [K00507; EC 1.14.19.1]
- FASN (129461431): fatty acid synthase, animal type [K00665; EC 2.3.1.85]
- 129490686: fatty acid synthase, animal type [K00665; EC 2.3.1.85]
- C2 (129473846): complement component 2 [K01332; EC 3.4.21.43]
- MLYCD (129493485): malonyl-CoA decarboxylase [K01578; EC 4.1.1.9]
- ACACB (129459628): acetyl-CoA carboxylase / biotin carboxylase 2 [K01946; EC 6.4.1.2, 6.3.4.14, 2.1.3.15]
- CTNNB1 (129484046): catenin beta 1 [K02105]
- CASP3 (129481304): caspase 3 [K02187; EC 3.4.22.56]
- FADD (129478993): FAS-associated death domain protein [K02373]
- NFKB1 (129492054): nuclear factor NF-kappa-B p105 subunit [K02580]
- TCF7 (129457838): transcription factor 7 [K02620]
- RIPK1 (129473776): receptor-interacting serine/threonine-protein kinase 1 [K02861; EC 2.7.11.1]
- GSK3B (129471539): glycogen synthase kinase 3 beta [K03083; EC 2.7.11.26]
- TNF (129473430): tumor necrosis factor superfamily, member 2 [K03156]
- TRADD (129492987): tumor necrosis factor receptor type 1-associated DEATH domain protein [K03171]
- TRAF3 (129487417): TNF receptor-associated factor 3 [K03174]
- TRAF6 (129484229): (RefSeq) TNF receptor-associated factor 6 isoform X1 [K03175; EC 2.3.2.27]
- C1QA (129472391): (RefSeq) complement C1q subcomponent subunit A [K03986]
- C1QB (129472389): (RefSeq) complement C1q subcomponent subunit B [K03987]
- C1QC (129472390): (RefSeq) complement C1q subcomponent subunit C isoform X1 [K03988]
- 129473280: complement component 4 [K03989]
- C3 (129461217): (RefSeq) complement C3 [K03990]
- C5 (129478938): complement component 5 [K03994]
- C3AR1 (129483414): C3a anaphylatoxin chemotactic receptor [K04009]
- C5AR1 (129461194): C5a anaphylatoxin chemotactic receptor 1 [K04010]
- FASLG (134734793): tumor necrosis factor ligand superfamily member 6 [K04389]
- CD14 (129485702): monocyte differentiation antigen CD14 [K04391]
- CASP8 (129488275): caspase 8 [K04398; EC 3.4.22.61]
- TAB1 (129468541): TAK1-binding protein 1 [K04403]
- TAB2 (129475068): TAK1-binding protein 2 [K04404]
- MAP3K5 (129473996): mitogen-activated protein kinase kinase kinase 5 [K04426; EC 2.7.11.25]
- MAP3K7 (129470879): mitogen-activated protein kinase kinase kinase 7 [K04427; EC 2.7.11.25]
- MAP2K4 (129470325): mitogen-activated protein kinase kinase 4 [K04430; EC 2.7.12.2]
- MAP2K7 (129459372): mitogen-activated protein kinase kinase 7 [K04431; EC 2.7.12.2]
- MAP2K3 (129461583): mitogen-activated protein kinase kinase 3 [K04432; EC 2.7.12.2]
- MAP2K6 (129461683): mitogen-activated protein kinase kinase 6 [K04433; EC 2.7.12.2]
- MAPK8 (129480890): mitogen-activated protein kinase 8/9/10 (c-Jun N-terminal kinase) [K04440; EC 2.7.11.24]
- MAPK9 (129485903): mitogen-activated protein kinase 8/9/10 (c-Jun N-terminal kinase) [K04440; EC 2.7.11.24]
- MAPK10 (129492160): mitogen-activated protein kinase 8/9/10 (c-Jun N-terminal kinase) [K04440; EC 2.7.11.24]
- MAPK12 (129468569): p38 MAP kinase [K04441; EC 2.7.11.24]
- MAPK11 (129468570): p38 MAP kinase [K04441; EC 2.7.11.24]
- MAPK13 (129473645): p38 MAP kinase [K04441; EC 2.7.11.24]
- MAPK14 (129473646): p38 MAP kinase [K04441; EC 2.7.11.24]
- AKT3 (129458783): RAC serine/threonine-protein kinase [K04456; EC 2.7.11.1]
- AKT2 (129466472): RAC serine/threonine-protein kinase [K04456; EC 2.7.11.1]
- AKT1 (129487386): RAC serine/threonine-protein kinase [K04456; EC 2.7.11.1]
- MAP3K14 (129470701): mitogen-activated protein kinase kinase kinase 14 [K04466; EC 2.7.11.25]
- CHUK (129467595): inhibitor of nuclear factor kappa-B kinase subunit alpha [K04467; EC 2.7.11.10]
- TCF7L1 (129461823): transcription factor 7-like 1 [K04490]
- TCF7L2 (129466010): transcription factor 7-like 2 [K04491]
- LEF1 (129492012): lymphoid enhancer-binding factor 1 [K04492]
- CCND1 (129478909): G1/S-specific cyclin-D1 [K04503]
- IL1B (129462037): interleukin 1 beta [K04519]
- MYD88 (129484663): myeloid differentiation primary response protein MyD88 [K04729]
- IRAK1 (129475749): interleukin-1 receptor-associated kinase 1 [K04730; EC 2.7.11.1]
- IRAK4 (129466354): interleukin-1 receptor-associated kinase 4 [K04733; EC 2.7.11.1]
- NFKBIA (129489215): (RefSeq) NF-kappa-B inhibitor alpha [K04734]
- RELA (129469920): transcription factor p65 [K04735]
- IL17RA (129467973): interleukin 17 receptor A [K05164]
- IL17RC (129471642): interleukin 17 receptor C [K05166]
- LBP (129474183): lipopolysaccharide-binding protein [K05399]
- LY96 (129486511): lymphocyte antigen 96 [K05400]
- TIRAP (129479854): toll-interleukin 1 receptor (TIR) domain-containing adaptor protein [K05403]
- IL6 (129479410): interleukin 6 [K05405]
- IL12A (134732931): interleukin 12A [K05406]
- TBK1 (129466309): (RefSeq) serine\/threonine-protein kinase TBK1 isoform X2 [K05410; EC 2.7.11.10]
- IRF3 (129459934): (RefSeq) interferon regulatory factor 3 isoform X1 [K05411]
- 129490328: interferon alpha [K05414]
- 129490329: interferon alpha [K05414]
- IFNA6 (129490330): interferon alpha [K05414]
- 129490331: interferon alpha [K05414]
- 129490333: interferon alpha [K05414]
- 129490334: interferon alpha [K05414]
- 129490335: interferon alpha [K05414]
- 129490336: interferon alpha [K05414]
- 129490337: interferon alpha [K05414]
- 129490338: interferon alpha [K05414]
- 129490339: interferon alpha [K05414]
- IFNB1 (129490755): interferon beta [K05415]
- IL12B (129486083): interleukin 12B [K05425]
- IL17A (129473353): interleukin 17A [K05489]
- CXCL1 (129491725): C-X-C motif chemokine 1/2/3 [K05505]
- 129492252: C-X-C motif chemokine 1/2/3 [K05505]
- 129492254: C-X-C motif chemokine 1/2/3 [K05505]
- 129458821: toll-like receptor adapter molecule 1 [K05842]
- TICAM1 (129467053): toll-like receptor adapter molecule 1 [K05842]
- SREBF1 (129462013): (RefSeq) sterol regulatory element-binding protein 1 isoform X2 [K07197]
- PRKAA2 (129458193): (RefSeq) 5'-AMP-activated protein kinase catalytic subunit alpha-2 isoform X1 [K07198; EC 2.7.11.31]
- PRKAA1 (129464340): (RefSeq) 5'-AMP-activated protein kinase catalytic subunit alpha-1 isoform X1 [K07198; EC 2.7.11.31]
- PRKAB1 (129461016): 5'-AMP-activated protein kinase, regulatory beta subunit [K07199]
- PRKAB2 (134734216): 5'-AMP-activated protein kinase, regulatory beta subunit [K07199]
- PRKAG2 (129485220): 5'-AMP-activated protein kinase, regulatory gamma subunit [K07200]
- PRKAG3 (129487255): 5'-AMP-activated protein kinase, regulatory gamma subunit [K07200]
- PRKAG1 (129491131): 5'-AMP-activated protein kinase, regulatory gamma subunit [K07200]
- FOXO1 (129463496): forkhead box protein O1 [K07201]
- PPARGC1A (129464766): alpha peroxisome proliferator-activated receptor gamma coactivator 1-alpha [K07202]
- IKBKB (129491548): inhibitor of nuclear factor kappa-B kinase subunit beta [K07209; EC 2.7.11.10]
- IKBKG (129476172): inhibitor of nuclear factor kappa-B kinase subunit gamma [K07210]
- IKBKE (129458340): inhibitor of nuclear factor kappa-B kinase subunit epsilon [K07211; EC 2.7.11.10]
- PPARA (129468424): peroxisome proliferator-activated receptor alpha [K07294]
- ADIPOQ (134733335): adiponectin [K07296]
- ADIPOR1 (129458360): adiponectin receptor [K07297]
- ADIPOR2 (129483544): adiponectin receptor [K07297]
- CAMKK2 (129460130): calcium/calmodulin-dependent protein kinase kinase 2 [K07359; EC 2.7.11.17]
- CYP2E1 (129463845): cytochrome P450 family 2 subfamily E1 [K07415; EC 1.14.14.-]
- FABP1 (129462089): fatty acid-binding protein 1, liver [K08750]
- CPT1A (129478799): carnitine O-palmitoyltransferase 1, liver isoform [K08765; EC 2.3.1.21]
- FOXO3 (129471722): forkhead box protein O3 [K09408]
- ACADVL (129470623): very long chain acyl-CoA dehydrogenase [K09479; EC 1.3.8.9]
- CXCL8 (129491726): interleukin 8 [K10030]
- TLR4 (129478959): (RefSeq) toll-like receptor 4 isoform X1 [K10160]
- ACACA (129469870): acetyl-CoA carboxylase / biotin carboxylase 1 [K11262; EC 6.4.1.2, 6.3.4.14, 2.1.3.15]
- SIRT1 (129480561): NAD-dependent protein deacetylase sirtuin 1 [K11411; EC 2.3.1.286]
- TAB3 (129475613): TAK1-binding protein 3 [K12793]
- TRA2A (129479398): transformer-2 protein [K12897]
- TRA2B (134733165): transformer-2 protein [K12897]
- ADH7 (129492082): alcohol dehydrogenase 1/7 [K13951; EC 1.1.1.1]
- 129492085: alcohol dehydrogenase 1/7 [K13951; EC 1.1.1.1]
- 129492086: alcohol dehydrogenase 1/7 [K13951; EC 1.1.1.1]
- ADH1B (129492092): alcohol dehydrogenase 1/7 [K13951; EC 1.1.1.1]
- ADH6 (129492087): alcohol dehydrogenase 6 [K13952; EC 1.1.1.1]
- ADH4 (129492084): alcohol dehydrogenase 4 [K13980; EC 1.1.1.1]
- ALDH7A1 (129493236): aldehyde dehydrogenase family 7 member A1 [K14085; EC 1.2.1.31, 1.2.1.8, 1.2.1.3]
- LPIN2 (129459822): phosphatidate phosphatase LPIN [K15728; EC 3.1.3.4]
- LPIN1 (129467258): phosphatidate phosphatase LPIN [K15728; EC 3.1.3.4]
- LPIN3 (129474827): phosphatidate phosphatase LPIN [K15728; EC 3.1.3.4]
- CPT1B (129467226): carnitine O-palmitoyltransferase 1, muscle isoform [K19523; EC 2.3.1.21]
- CPT1C (129459928): carnitine O-palmitoyltransferase 1, brain isoform [K19524; EC 2.3.1.21]
- NOX4 (129484720): NADPH oxidase 4 [K21423; EC 1.6.3.-]

This pathway is Alcoholic liver disease - Symphalangus syndactylus (siamang).
KEGG pathway ssyn04936
Class: Human Diseases > Endocrine and metabolic disease
